Pathway: RNA degradation - Cryptotermes secundus (drywood termite)
KEGG pathway csec03018
Organism: Cryptotermes secundus (drywood termite) (Eukaryotes > Animals > Insects > other Insecta)
The steps and any description are KEGG's general ones. This genome's genes are matched to them by orthology.
Class: Genetic Information Processing > Folding, sorting and degradation

Interactions and regulation (reference wiring, genes placed by orthology):
  PAN2 binds PAN3.
  111866869 [PABPC]/111867228 [PABPC] binds Tob/111862310 [TOB]/111863962 [TOB].
  111866869 [PABPC]/111867228 [PABPC] activates PAN3 by binding.
  111866869 [PABPC]/111867228 [PABPC] activates Pop2.

Genes:
  Dcps (111866175): m7GpppX diphosphatase [K12584; EC 3.6.1.59]
  Csl4 (111870957): exosome complex component CSL4 [K07573]
  Rrp4 (111861247): exosome complex component RRP4 [K03679]
  Rrp40 (111866289): exosome complex component RRP40 [K03681]
  111872764: exosome complex component RRP43 [K12586]
  111874558: exosome complex component MTR3 [K12587]
  Rrp42 (111863769): exosome complex component RRP42 isoform X1 [K12589]
  Ski6 (111868716): exosome complex component RRP41 [K11600]
  Rrp46 (111867392): exosome complex component RRP46 [K12590]
  Rrp45 (111874276): exosome complex component RRP45 isoform X1 [K03678]
  111866914: exosome component 10 [K12591; EC 3.1.13.-]
  111870415: exosome component 10 [K12591; EC 3.1.13.-]
  Rrp47 (111868674): nuclear nucleic acid-binding protein C1D [K12592]
  Mpp6 (111862266): M-phase phosphoprotein 6 isoform X1 [K12593]
  111867109: non-canonical poly(A) RNA polymerase protein Trf4-1 isoform X1 [K03514; EC 2.7.7.19]
  Mtr4 (111863605): exosome RNA helicase MTR4 [K12598; EC 5.6.2.6]
  tst (111863382): helicase SKI2W [K12599; EC 5.6.2.6]
  111869725: tetratricopeptide repeat protein 37 [K12600]
  111861907: WD repeat-containing protein 61 isoform X1 [K12602]
  twin (111861414): CCR4-NOT transcription complex subunit 6-like [K12603; EC 3.1.13.4]
  Not1 (111864834): CCR4-NOT transcription complex subunit 1 [K12604]
  Rga (111863914): CCR4-NOT transcription complex subunit 2 isoform X1 [K12605]
  Not3 (111869449): CCR4-NOT transcription complex subunit 3 [K12580]
  Cnot4 (111872058): GATA zinc finger domain-containing protein 14 isoform X1 [K10643; EC 2.3.2.27]
  Pop2 (111864898): CCR4-NOT transcription complex subunit 7 [K12581]
  Rcd-1 (111874595): CCR4-NOT transcription complex subunit 9 [K12606]
  Not10 (111873337): CCR4-NOT transcription complex subunit 10-B isoform X1 [K12607]
  111862126: ATP-dependent DNA/RNA helicase DHX36 isoform X1 [K14442; EC 5.6.2.6]
  111862887: pre-piRNA 3'-exonuclease trimmer isoform X1 [K01148; EC 3.1.13.4]
  111868759: poly(A)-specific ribonuclease PARN isoform X1 [K01148; EC 3.1.13.4]
  Tob (111861703): protein Tob1 [K14443]
  111862310: protein BTG2-like [K14443]
  111863962: maternal B9.10 protein [K14443]
  111866869: polyadenylate-binding protein 1 [K13126]
  111867228: polyadenylate-binding protein 1 [K13126]
  PAN2 (111864016): PAN2-PAN3 deadenylation complex catalytic subunit PAN2 isoform X1 [K12571; EC 3.1.13.4]
  PAN3 (111863505): PAN2-PAN3 deadenylation complex subunit PAN3 isoform X1 [K12572]
  DCP1 (111871880): mRNA-decapping enzyme 1A [K12611; EC 3.-.-.-]
  DCP2 (111864413): m7GpppN-mRNA hydrolase isoform X2 [K12613; EC 3.6.1.62]
  me31B (111873395): ATP-dependent RNA helicase me31b [K12614; EC 5.6.2.7]
  Edc3 (111869531): enhancer of mRNA-decapping protein 3 isoform X1 [K12615]
  Ge-1 (111864906): enhancer of mRNA-decapping protein 4 isoform X1 [K12616]
  111868737: protein PAT1 homolog 1 [K12617]
  pcm (111865115): 5'-3' exoribonuclease 1 [K12618; EC 3.1.13.-]
  111872271: 5'-3' exoribonuclease 2 homolog [K12619; EC 3.1.13.-]
  111872918: U8 snoRNA-decapping enzyme-like isoform X1 [K16855; EC 3.6.1.62, 3.6.1.64]
  LSm1 (111868431): U6 snRNA-associated Sm-like protein LSm1 [K12620]
  111862036: U6 snRNA-associated Sm-like protein LSm2 [K12621]
  LSm3 (111867679): U6 snRNA-associated Sm-like protein LSm3 [K12622]
  111861338: U6 snRNA-associated Sm-like protein LSm4 [K12623]
  111864483: U6 snRNA-associated Sm-like protein LSm5 [K12624]
  111866525: U6 snRNA-associated Sm-like protein LSm6 [K12625]
  LSm7 (111866950): U6 snRNA-associated Sm-like protein LSm7 isoform X1 [K12626]
  111869232: U6 snRNA-associated Sm-like protein LSm8 isoform X1 [K12627]
  Eno (111868130): enolase [K01689; EC 4.2.1.11]
  PNPase (111873278): polyribonucleotide nucleotidyltransferase 1, mitochondrial [K00962; EC 2.7.7.8]
  Pfk (111866659): ATP-dependent 6-phosphofructokinase isoform X2 [K00850; EC 2.7.1.11]
  Hsc70-5 (111865987): heat shock 70 kDa protein cognate 5 [K04043]
  Hsp60A (111866907): heat shock protein 60A [K04077; EC 5.6.1.7]
